A KEGG organism pathway
Organism: Delphinapterus leucas (beluga whale) (Eukaryotes > Animals > Mammals > Artiodactyla)
Genes are placed on KEGG's reference pathway by orthology. The organism may not use every step.

Interactions and regulation (reference wiring, genes placed by orthology)
SHH inhibits PTCH1.
TP53 has lost its interaction with CDKN1A, GADD45G/GADD45B/GADD45A, BAX, BAK1, DDB2 and POLK.
SMO activates SUFU.
SUFU has lost its interaction with GLI1/GLI2/GLI3.
GLI1/GLI2/GLI3 induces expression of BMP2/BMP4, HHIP, GLI1, PTCH1/PTCH2 and WNT2 group (WNT2, WNT2B, WNT3A, WNT3, WNT4, WNT5A, WNT5B, WNT6, WNT7A, WNT7B, WNT8B, WNT8A, WNT9A, WNT9B, WNT10A, WNT10B, WNT11, WNT16, WNT1).
WNT2 group activates FZD2 group (FZD2, FZD3, FZD4, FZD5, FZD8, FZD6, FZD7, FZD1, FZD9, FZD10).
FZD2 group activates DVL3/DVL2/DVL1.
DVL3/DVL2/DVL1 inhibits GSK3B.
GSK3B inhibits CTNNB1.
CTNNB1 activates TCF7 group (TCF7, TCF7L1, TCF7L2, LEF1).
KIF7 binds SUFU.

Genes
WNT2 (111179238): protein Wnt-2 [K00182]
WNT2B (111180026): protein Wnt-2b isoform X1 [K00182]
WNT3A (111169289): protein Wnt-3a [K00312]
WNT3 (111182576): proto-oncogene Wnt-3 [K00312]
WNT4 (111163319): protein Wnt-4 isoform X1 [K00408]
WNT5A (111174269): protein Wnt-5a isoform X1 [K00444]
WNT5B (111176602): protein Wnt-5b [K00444]
WNT6 (111172090): protein Wnt-6 [K00445]
WNT7A (111168811): protein Wnt-7a [K00572]
WNT7B (111186418): protein Wnt-7b isoform X1 [K00572]
WNT8B (111172662): protein Wnt-8b [K00714]
WNT8A (111182565): protein Wnt-8a [K00714]
WNT9A (111169279): protein Wnt-9a [K01064]
WNT9B (111182925): protein Wnt-9b [K01064]
WNT10A (111172091): protein Wnt-10a [K01357]
WNT10B (111174054): protein Wnt-10b [K01357]
WNT11 (111184814): protein Wnt-11 [K01384]
WNT16 (111179093): protein Wnt-16 [K01558]
APC2 (111170519): adenomatous polyposis coli protein 2 [K02085]
APC (111183639): adenomatous polyposis coli protein isoform X1 [K02085]
CTNNB1 (111169438): catenin beta-1 [K02105]
AXIN1 (111185093): axin-1 isoform X1 [K02157]
BAX (111180640): apoptosis regulator BAX isoform X1 [K02159]
FZD2 (111170218): frizzled-2 [K02235]
FZD3 (111185390): frizzled-3 [K02329]
DVL3 (111173388): segment polarity protein dishevelled homolog DVL-3 isoform X1 [K02353]
DVL2 (111185664): segment polarity protein dishevelled homolog DVL-2 isoform X4 [K02353]
DVL1 (111187117): segment polarity protein dishevelled homolog DVL-1 isoform X1 [K02353]
FZD4 (111184951): frizzled-4 [K02354]
FZD5 (111171775): frizzled-5 [K02375]
FZD8 (111177938): frizzled-8 [K02375]
FZD6 (111180361): frizzled-6 [K02376]
FZD7 (111171737): frizzled-7 [K02432]
FZD1 (111180740): frizzled-1 [K02432]
TCF7 (111182442): transcription factor 7 isoform X1 [K02620]
FZD9 (111182319): frizzled-9 [K02842]
FZD10 (111186950): frizzled-10 [K02842]
GSK3B (111168040): glycogen synthase kinase-3 beta isoform X1 [K03083; EC 2.7.11.26]
WNT1 (111174055): proto-oncogene Wnt-1 [K03209]
POLK (111185272): DNA polymerase kappa [K03511; EC 2.7.7.7]
AXIN2 (111182912): axin-2 isoform X1 [K04385]
GADD45G (111167640): growth arrest and DNA damage-inducible protein GADD45 gamma [K04402]
GADD45B (111170922): growth arrest and DNA damage-inducible protein GADD45 beta [K04402]
GADD45A (111178438): growth arrest and DNA damage-inducible protein GADD45 alpha [K04402]
TP53 (111185755): cellular tumor antigen p53 [K04451]
TCF7L1 (111165393): transcription factor 7-like 1 isoform X1 [K04490]
TCF7L2 (111172300): transcription factor 7-like 2 isoform X1 [K04491]
LEF1 (111171490): lymphoid enhancer-binding factor 1 isoform X1 [K04492]
BMP4 (111173145): bone morphogenetic protein 4 [K04662]
PTCH1 (111166803): patched 1 [K06225]
SMO (111178560): smoothened homolog [K06226]
SUFU (111172357): suppressor of fused [K06229]
GLI3 (111184496): transcriptional activator GLI3 isoform X1 [K06230]
HHIP (111187723): hedgehog interacting protein [K06231]
CDKN1A (111178743): cyclin-dependent kinase inhibitor 1 [K06625]
DDB2 (111183968): DNA damage-binding protein 2 isoform X1 [K10140]
PTCH2 (111175732): patched 2 [K11101]
SHH (111176269): sonic hedgehog protein isoform X2 [K11988]
BAK1 (111178690): bcl-2 homologous antagonist/killer isoform X1 [K14021]
GLI1 (111173836): zinc finger protein GLI1 isoform X2 [K16797]
GLI2 (111170393): zinc finger protein GLI2 [K16798]
KIF7 (111169660): kinesin-like protein KIF7 isoform X2 [K18806]
BMP2 (111165639): bone morphogenetic protein 2 [K21283]

The pathway described above: Basal cell carcinoma - Delphinapterus leucas (beluga whale)
KEGG pathway dle05217
Class: Human Diseases > Cancer: specific types

Cancer of the skin is the most common cancer in Caucasians and basal cell carcinomas (BCC) account for 90% of all skin cancers. The vast majority of BCC cases are sporadic, though there is a rare familial syndrome basal cell nevus syndrome (BCNS, or Gorlin syndrome) that predisposes to development of BCC. In addition, there is strong epidemiological and genetic evidence that demonstrates UV exposure as a risk factor of prime importance. The development of basal cell carcinoma is associated with constitutive activation of sonic hedgehog signaling. The mutations in SMOH, PTCH1, and SHH in BCCs result in continuous activation of target genes. At a cellular level, sonic hedgehog signaling promotes cell proliferation. Mutations in TP53 are also found with high frequency (>50%) in sporadic BCC.
